# Cellular respiration > oxidative phosphorylation > cytochrome c > CCM cytochrome c maturation system (system I) > apocytochrome-heme assembly complex

Organism: Spirodela polyrhiza
Source: MapMan bin assignment (MapMan store resource 545)

Cellular respiration > oxidative phosphorylation > cytochrome c > CCM cytochrome c maturation system (system I) > apocytochrome-heme assembly complex > component CcmFc (1):
yp_006280948.1

Cellular respiration > oxidative phosphorylation > cytochrome c > CCM cytochrome c maturation system (system I) > apocytochrome-heme assembly complex > component CcmFn (1):
- yp_006280920.1

Cellular respiration > oxidative phosphorylation > cytochrome c > CCM cytochrome c maturation system (system I) > apocytochrome-heme assembly complex > component CcmH (1):
spipo8g0042100

Identifier: 2.4.4.2.3
Parent bin: Cellular respiration > oxidative phosphorylation > cytochrome c > CCM cytochrome c maturation system (system I)
Child terms with annotated genes: Cellular respiration > oxidative phosphorylation > cytochrome c > CCM cytochrome c maturation system (system I) > apocytochrome-heme assembly complex > component CcmFc (1); Cellular respiration > oxidative phosphorylation > cytochrome c > CCM cytochrome c maturation system (system I) > apocytochrome-heme assembly complex > component CcmFn (1); Cellular respiration > oxidative phosphorylation > cytochrome c > CCM cytochrome c maturation system (system I) > apocytochrome-heme assembly complex > component CcmH (1)
